A KEGG organism pathway
Organism: Agrobacterium tumefaciens H13-3 (Prokaryotes > Bacteria > Alphaproteobacteria > Agrobacterium)
Derived from the reference map by orthology, which does not show that the pathway is active here.

## Reaction sequence 1 (genes listed for only part of it)
Step 1: Chorismate <=> 4-Hydroxybenzoate. Reaction R01302. No gene is listed for this step.
Step 2: 4-Hydroxybenzoate + all-trans-Polyprenyl diphosphate => 4-Hydroxy-3-polyprenylbenzoate. all-trans-Polyprenyl diphosphate + 4-Hydroxybenzoate <=> 4-Hydroxy-3-polyprenylbenzoate + Diphosphate (R05000, EC 2.5.1.39). Catalysed by 4-hydroxybenzoate polyprenyltransferase: ubiA (AGROH133_04150).
Step 3: 4-Hydroxy-3-polyprenylbenzoate => 2-Polyprenylphenol. Reaction R04985. No gene is listed for this step.
Step 4: 2-Polyprenylphenol => 2-Polyprenyl-6-hydroxyphenol. Reaction R08768. No gene is listed for this step.
Step 5: 2-Polyprenyl-6-hydroxyphenol => 2-Polyprenyl-6-methoxyphenol. 2-Polyprenyl-6-hydroxyphenol + S-Adenosyl-L-methionine <=> 2-Polyprenyl-6-methoxyphenol + S-Adenosyl-L-homocysteine (R08769, EC 2.1.1.222). Catalysed by 2-polyprenyl-6-hydroxyphenyl methylase / 3-demethylubiquinone-9 3-methyltransferase: AGROH133_11683.
Step 6: 2-Polyprenyl-6-methoxyphenol => 2-Methoxy-6-all-trans-polyprenyl-1,4-benzoquinol. 2-Polyprenyl-6-methoxyphenol + Oxygen <=> 2-Methoxy-6-all-trans-polyprenyl-1,4-benzoquinol + H2O (R12658, EC 1.14.13.-). Catalysed by 2-octaprenyl-6-methoxyphenol hydroxylase: ubiH (AGROH133_06826), AGROH133_09165.
Step 7: 2-Methoxy-6-all-trans-polyprenyl-1,4-benzoquinol => 5-Methoxy-2-methyl-3-(all-trans-polyprenyl)benzene-1,4-diol. S-Adenosyl-L-methionine + 2-Methoxy-6-all-trans-polyprenyl-1,4-benzoquinol <=> S-Adenosyl-L-homocysteine + 5-Methoxy-2-methyl-3-(all-trans-polyprenyl)benzene-1,4-diol (R09737, EC 2.1.1.201). Catalysed by demethylmenaquinone methyltransferase / 2-methoxy-6-polyprenyl-1,4-benzoquinol methylase: ubiE (AGROH133_03483).
Step 8: 5-Methoxy-2-methyl-3-(all-trans-polyprenyl)benzene-1,4-diol => 3-Demethylubiquinol. Reaction R12067. No gene is listed for this step.
Step 9: 3-Demethylubiquinol => Ubiquinol. S-Adenosyl-L-methionine + 3-Demethylubiquinol <=> S-Adenosyl-L-homocysteine + Ubiquinol (R12657, EC 2.1.1.64). Catalysed by 2-polyprenyl-6-hydroxyphenyl methylase / 3-demethylubiquinone-9 3-methyltransferase: AGROH133_11683.

## Further reactions
- Chorismate <=> Isochorismate (R01717, EC 5.4.4.2). Catalysed by isochorismate synthase: AGROH133_13524.
- Demethylmenaquinol => Menaquinol. Demethylmenaquinol + S-Adenosyl-L-methionine <=> Menaquinol + S-Adenosyl-L-homocysteine (R09736, EC 2.1.1.163). Catalysed by demethylmenaquinone methyltransferase / 2-methoxy-6-polyprenyl-1,4-benzoquinol methylase: ubiE.
- Phylloquinone => Phylloquinol. Phylloquinone + NADH + H+ <=> Phylloquinol + NAD+ (R03816, EC 1.6.5.2). Catalysed by NAD(P)H dehydrogenase (quinone): wrbA (AGROH133_06661), AGROH133_14221.
- Menaquinone => Menaquinol. Menaquinone + H+ + NADH <=> Menaquinol + NAD+ (R02964, EC 1.6.5.2). Catalysed by NAD(P)H dehydrogenase (quinone): wrbA, AGROH133_14221.
- 2-Polyprenyl-6-methoxyphenol + Oxygen <=> 2-Polyprenyl-6-methoxy-1,4-benzoquinone + H2O (R08773, EC 1.14.13.-). Catalysed by 2-octaprenyl-6-methoxyphenol hydroxylase: ubiH, AGROH133_09165.
- 2-Polyprenyl-6-methoxy-1,4-benzoquinone + S-Adenosyl-L-methionine <=> 2-Polyprenyl-3-methyl-6-methoxy-1,4-benzoquinone + S-Adenosyl-L-homocysteine (R08774). Catalysed by demethylmenaquinone methyltransferase / 2-methoxy-6-polyprenyl-1,4-benzoquinol methylase: ubiE.

The pathway described above: Ubiquinone and other terpenoid-quinone biosynthesis - Agrobacterium tumefaciens H13-3
KEGG pathway agr00130
Class: Metabolism > Metabolism of cofactors and vitamins

Ubiquinone (UQ), also called coenzyme Q, and plastoquinone (PQ) are electron carriers in oxidative phosphorylation and photosynthesis, respectively. The quinoid nucleus of ubiquinone is derived from the shikimate pathway; 4-hydroxybenzoate is directly formed from chorismate in bacteria, while it can be formed from either chorismate or tyrosine in yeast. The following biosynthesis of terpenoid moiety involves reactions of prenylation, decarboxylation, and three hydroxylations alternating with three methylations. The order of these reactions are somewhat different between bacteria and yeast. Phylloquinone (vitamin K1), menaquinone (vitamin K2), and tocopherol (vitamin E) are fat-soluble vitamins. Phylloquinone is a compound present in all photosynthetic plants serving as a cofactor for photosystem I-mediated electron transport. Menaquinone is an obligatory component of the electron-transfer pathway in bacteria.
